Pathway: Benzoate degradation - Flavivirga abyssicola
KEGG pathway fay00362
Organism: Flavivirga abyssicola (Prokaryotes > Bacteria > Bacteroidota > Flavivirga)
Genes are placed on KEGG's reference pathway by orthology. The organism may not use every step.
Class: Metabolism > Xenobiotics biodegradation and metabolism

Reactions
- 2-Hydroxymuconate semialdehyde => 2-Hydroxymuconate. 2-Hydroxymuconate semialdehyde + NAD+ + H2O <=> 2-Hydroxymuconate + NADH + H+ (R02762, EC 1.2.1.85). Catalysed by aminomuconate-semialdehyde/2-hydroxymuconate-6-semialdehyde dehydrogenase: Q4Q34_02565.
- 2-Hydroxymuconate <=> gamma-Oxalocrotonate (R03966, EC 5.3.2.6). Catalysed by 4-oxalocrotonate tautomerase: dmpI (Q4Q34_04940), Q4Q34_07470.
- 3-Oxoadipyl-CoA => Succinyl-CoA + Acetyl-CoA. Succinyl-CoA + Acetyl-CoA <=> CoA + 3-Oxoadipyl-CoA (R00829, EC 2.3.1.16). Catalysed by acetyl-CoA acyltransferase: Q4Q34_13045.
- 3-Hydroxypimeloyl-CoA => 3-Oxopimeloyl-CoA. 3-Hydroxypimeloyl-CoA + NAD+ <=> 3-Oxopimeloyl-CoA + NADH + H+ (R05305, EC 1.1.1.35). Catalysed by 3-hydroxyacyl-CoA dehydrogenase: Q4Q34_13055.
- 3-Oxopimeloyl-CoA => Glutaryl-CoA. 3-Oxopimeloyl-CoA + CoA <=> Glutaryl-CoA + Acetyl-CoA (R05586, EC 2.3.1.16). Catalysed by acetyl-CoA acyltransferase: Q4Q34_13045.
- Glutaryl-CoA => Crotonoyl-CoA. Glutaryl-CoA + Electron-transferring flavoprotein <=> Crotonoyl-CoA + Reduced electron-transferring flavoprotein + CO2 (R02488, EC 1.3.8.6). Catalysed by glutaryl-CoA dehydrogenase: Q4Q34_05080.
- (S)-3-Hydroxybutanoyl-CoA => Acetoacetyl-CoA. (S)-3-Hydroxybutanoyl-CoA + NADP+ <=> Acetoacetyl-CoA + NADPH + H+ (R01976, EC 1.1.1.157). Catalysed by 3-hydroxybutyryl-CoA dehydrogenase: Q4Q34_19040.
- Acetoacetyl-CoA => Acetyl-CoA. 2 Acetyl-CoA <=> CoA + Acetoacetyl-CoA (R00238, EC 2.3.1.16, 2.3.1.9). Catalysed by acetyl-CoA C-acetyltransferase: Q4Q34_15145; acetyl-CoA acyltransferase: Q4Q34_13045.
